# Nicotinate and nicotinamide metabolism - Prochlorococcus marinus MIT 9303
KEGG pathway pmf00760
Organism: Prochlorococcus marinus MIT 9303 (Prokaryotes > Bacteria > Cyanobacteriota > Prochlorococcus)
The steps and any description are KEGG's general ones. This genome's genes are matched to them by orthology.
Class: Metabolism > Metabolism of cofactors and vitamins

## NAD biosynthesis, aspartate => quinolinate => NAD (module M00115, complete in this genome)
Step 1: L-Aspartate => Iminoaspartate. L-Aspartate + Oxygen <=> Iminoaspartate + Hydrogen peroxide (R00481, EC 1.4.3.16). Catalysed by L-aspartate oxidase: nadB (P9303_02181).
Step 2: Iminoaspartate => Quinolinate. Quinolinate + 2 H2O + Orthophosphate <=> Iminoaspartate + Glycerone phosphate (R04292, EC 2.5.1.72). Catalysed by quinolinate synthase: nadA (P9303_15631).
Step 3: Quinolinate => Nicotinate D-ribonucleotide. Nicotinate D-ribonucleotide + Diphosphate + CO2 <=> Quinolinate + 5-Phospho-alpha-D-ribose 1-diphosphate (R03348, EC 2.4.2.19). Catalysed by nicotinate-nucleotide pyrophosphorylase (carboxylating): nadC (P9303_27531).
Step 4: Nicotinate D-ribonucleotide <=> Deamino-NAD+. ATP + Nicotinate D-ribonucleotide <=> Diphosphate + Deamino-NAD+ (R03005, EC 2.7.7.18). Catalysed by nicotinate-nucleotide adenylyltransferase: nadD (P9303_04901).
Step 5: Deamino-NAD+ => NAD+. ATP + Deamino-NAD+ + L-Glutamine + H2O <=> AMP + Diphosphate + NAD+ + L-Glutamate (R00257, EC 6.3.5.1). Catalysed by NAD+ synthase (glutamine-hydrolysing): nadE (P9303_04891).

## Further reactions
  Nicotinate D-ribonucleotide => Nicotinate D-ribonucleoside. Nicotinate D-ribonucleotide + H2O <=> Nicotinate D-ribonucleoside + Orthophosphate (R03346, EC 3.1.3.5). Catalysed by 5'/3'-nucleotidase: surE (P9303_19351).
  Nicotinamide D-ribonucleotide <=> NAD+. ATP + Nicotinamide D-ribonucleotide <=> Diphosphate + NAD+ (R00137, EC 2.7.7.18). Catalysed by nicotinate-nucleotide adenylyltransferase: nadD.
  NAD+ => NADP+. ATP + NAD+ <=> ADP + NADP+ (R00104, EC 2.7.1.23). Catalysed by NAD+ kinase: P9303_19331, P9303_26861.
  NAD+ <=> NADP+. NADPH + NAD+ + H+ <=> NADP+ + NADH + H+ (R13176, EC 7.1.1.1). Catalysed by proton-translocating NAD(P)+ transhydrogenase subunit alpha: pntA (P9303_08601), pntA-2 (P9303_08611); proton-translocating NAD(P)+ transhydrogenase subunit beta: pntB (P9303_08621).
  Nicotinamide D-ribonucleotide => Nicotinamide-beta-riboside. Nicotinamide D-ribonucleotide + H2O <=> Nicotinamide-beta-riboside + Orthophosphate (R02323, EC 3.1.3.5). Catalysed by 5'/3'-nucleotidase: surE.

## Modules complete in this genome
  NAD biosynthesis, aspartate => quinolinate => NAD (M00115)
